Ubiquinone biosynthesis in Bradyrhizobium erythrophlei

Class: Cofactor biosynthesis. Proteins placed by automatic annotation (unreviewed entries).

Member: 4-hydroxybenzoate polyprenyltransferase (EC 2.5.1.39). Genes: ubiA (SAMN05444170_1341, A0A1M7TCL9)
  all-trans-octaprenyl diphosphate + 4-hydroxybenzoate = 4-hydroxy-3-(all-trans-octaprenyl)benzoate + diphosphate [RHEA:27782]
Member: 2-methoxy-6-polyprenyl-1,4-benzoquinol methylase (EC 2.1.1.201); demethylmenaquinone methyltransferase (EC 2.1.1.163). Genes: ubiE (SAMN05444170_2899, A0A1M7TWV1)
  a 2-methoxy-6-(all-trans-polyprenyl)benzene-1,4-diol + S-adenosyl-L-methionine = a 5-methoxy-2-methyl-3-(all-trans-polyprenyl)benzene-1,4-diol + S-adenosyl-L-homocysteine + H(+) [RHEA:28286]
  a 2-demethylmenaquinol + S-adenosyl-L-methionine = a menaquinol + S-adenosyl-L-homocysteine + H(+) [RHEA:42640]
Member: 3-demethylubiquinol 3-O-methyltransferase (EC 2.1.1.64); 2-polyprenyl-6-hydroxyphenol methylase (EC 2.1.1.222). Genes: ubiG (SAMN05444170_3102, A0A1M7TZ54)
  a 3-demethylubiquinol + S-adenosyl-L-methionine = a ubiquinol + S-adenosyl-L-homocysteine + H(+) [RHEA:44380]
  a 3-(all-trans-polyprenyl)benzene-1,2-diol + S-adenosyl-L-methionine = a 2-methoxy-6-(all-trans-polyprenyl)phenol + S-adenosyl-L-homocysteine + H(+) [RHEA:31411]
Other members. Genes: SAMN05444170_2757 (A0A1M7TV43), SAMN05444170_2898 (A0A1M7TWU1), SAMN05444170_6711 (A0A1M7UU44)
